Organism: Cucumis sativus
Source: MapMan bin assignment (MapMan store resource 536)

Genes assigned to this bin (5):
csav3_3g004460, csav3_3g015910, csav3_2g014220, csav3_1g004510, csav3_6g000140

MapMan bin: Cytoskeleton organisation > microtubular network > Kinesin microtubule-based motor protein activities > motor protein (Kinesin-12)
Identifier: 20.1.3.10
Parent bin: Cytoskeleton organisation > microtubular network > Kinesin microtubule-based motor protein activities
